# Secondary metabolism

Organism: Physcomitrium patens
Source: MapMan bin assignment (MapMan store resource 542)

Secondary metabolism > terpenoids (82):
pp3c26_490v3.1, pp3c22_490v3.1, pp3c4_13840v3.1, pp3c6_12700v3.1, pp3c5_23820v3.1, pp3c11_14590v3.1, pp3c21_12920v3.1, pp3c19_16320v3.1, pp3c7_1880v3.1, pp3c1_4750v3.1, pp3c7_15320v3.1, pp3c15_1320v3.1, pp3c23_440v3.1, pp3c21_12310v3.1, pp3c22_14940v3.1, pp3c20_12140v3.1, pp3c23_1220v3.1, pp3c3_3120v3.1, pp3c12_21540v3.1, pp3c2_37900v3.1, pp3c17_7790v3.1, pp3c4_2260v3.1, pp3c11_8620v3.1, pp3c1_22590v3.1, pp3c21_14800v3.1,
pp3c26_1430v3.1, pp3c18_20150v3.1, pp3c11_14460v3.1, pp3c5_26660v3.1, pp3c7_8920v3.1, pp3s46_360v3.1, pp3c8_12290v3.1, pp3c25_4810v3.1, pp3c3_37490v3.1, pp3c20_21880v3.1, pp3c12_10330v3.1, pp3c4_2410v3.1, pp3c4_1180v3.1, pp3c24_18700v3.1, pp3c9_590v3.1, pp3c21_19070v3.1, pp3c24_16380v3.1, pp3s34_290v3.1, pp3c4_10497v3.1, pp3c19_4640v3.1, pp3c3_13220v3.1, pp3c16_17210v3.1, pp3c6_5280v3.1, pp3c22_6380v3.1, pp3c14_12070v3.1,
pp3c8_2060v3.1, pp3c6_15960v3.1, pp3c4_28160v3.1, pp3c8_21760v3.1, pp3c3_35320v3.1, pp3c10_22080v3.1, pp3c24_10180v3.1, pp3c17_7640v3.1, pp3c7_23680v3.1, pp3c5_15100v3.1, pp3c18_17950v3.1, pp3c1_33430v3.1, pp3c19_16780v3.1, pp3c21_16590v3.1, pp3c1_10000v3.1, pp3c4_10480v3.1, pp3c25_4816v3.1, pp3c3_18960v3.1, pp3c3_30970v3.1, pp3c5_28020v3.1, pp3s30_770v3.1, pp3c2_27550v3.1, pp3c6_2460v3.1, pp3c20_21890v3.1, pp3c18_8820v3.1,
pp3c18_14700v3.1, pp3c13_15890v3.1, pp3c24_8730v3.1, pp3c15_1010v3.1, pp3c3_33160v3.1, pp3c1_11090v3.1, pp3c7_1650v3.1

Secondary metabolism > phenolics (73):
- pp3c10_1490v3.1
- pp3c10_19260v3.1
- pp3c10_21810v3.1
- pp3c11_2990v3.1
- pp3c13_12190v3.1
- pp3c13_12640v3.1
- pp3c13_14480v3.1
- pp3c13_9000v3.1
- pp3c14_11870v3.1
- pp3c14_1310v3.1
- pp3c15_5370v3.1
- pp3c15_5450v3.1
- pp3c18_12100v3.1
- pp3c18_15100v3.1
- pp3c18_6360v3.1
- pp3c19_13170v3.1
- pp3c19_13690v3.1
- pp3c19_20540v3.1
- pp3c19_6240v3.1
- pp3c19_6250v3.1
- pp3c19_6320v3.1
- pp3c19_6330v3.1
- pp3c1_18830v3.1
- pp3c1_18940v3.1
- pp3c1_20910v3.1
- pp3c21_15340v3.1
- pp3c21_15460v3.1
- pp3c21_17370v3.1
- pp3c21_20650v3.1
- pp3c21_7640v3.1
- pp3c21_7660v3.1
- pp3c21_7670v3.1
- pp3c21_7680v3.1
- pp3c21_7690v3.1
- pp3c22_10130v3.1
- pp3c22_11130v3.1
- pp3c22_15350v3.1
- pp3c23_21230v3.1
- pp3c24_11260v3.1
- pp3c24_13090v3.1
- pp3c24_13110v3.1
- pp3c24_13120v3.1
- pp3c24_18000v3.1
- pp3c24_18010v3.1
- pp3c25_10190v3.1
- pp3c26_2420v3.1
- pp3c26_4040v3.1
- pp3c26_7990v3.1
- pp3c2_13250v3.1
- pp3c2_30610v3.1
- pp3c2_30620v3.1
- pp3c2_32320v3.1
- pp3c2_32330v3.1
- pp3c2_32400v3.1
- pp3c2_32410v3.1
- pp3c2_36170v3.1
- pp3c2_36290v3.1
- pp3c2_36350v3.1
- pp3c2_36410v3.1
- pp3c2_36540v3.1
- pp3c3_15470v3.1
- pp3c3_31720v3.1
- pp3c4_17500v3.1
- pp3c4_21680v3.1
- pp3c4_25770v3.1
- pp3c5_6310v3.1
- pp3c6_11250v3.1
- pp3c8_9940v3.1
- pp3c9_14540v3.1
- pp3c9_1620v3.1
- pp3c9_7690v3.1
- pp3s30_770v3.1
- pp3s34_290v3.1

Secondary metabolism > betaines (2):
- pp3c13_13580v3.1
- pp3c5_22400v3.1

Identifier: 9
Child terms with annotated genes: Secondary metabolism > terpenoids (82); Secondary metabolism > phenolics (73); Secondary metabolism > betaines (2)
